Gluconeogenesis in Candidate division SR1 bacterium Aalborg AAW-1

Genome GCA_001007975.1 (Other_Bacteria); 1 of 6 orthologous groups present.

- PpsA, Phosphoenolpyruvate synthase/pyruvate phosphate dikinase (COG0574; EC 2.7.9.1;EC 2.7.9.2): XF24_00730 (AKH33056.1, 912 aa)
Not found in this genome: PckA (COG1866), PckG (COG1274), Fbp (COG0158), FbpC (COG3855), SuhB (COG0483)
